# Cell wall organisation > pectin > modification and degradation > pectate lyase

Organism: Spirodela polyrhiza
Source: MapMan bin assignment (PLAZA 5.0)

Genes assigned to this bin (7):
Spipo11G0058800 Spipo1G0018200 Spipo4G0036100 Spipo16G0042000 Spipo16G0042600 Spipo1G0041100 Spipo0G0046700

Identifier: 21.3.5.2
Parent bin: Cell wall organisation > pectin > modification and degradation
